One subsystem of EMBL GEMs Pseudorhodobacter aquimaris KCTC 23043, a genome-scale metabolic model of Pseudorhodobacter aquimaris KCTC 23043: 11 reactions and 10 genes.
The model file names no subsystems; reactions are grouped by the subsystem or pathway that their identifiers have in BiGG, VMH, KEGG or MetaCyc, so a group may be only a fragment of its pathway.

- L-Alanine + Glyoxylate <-> Glycine + Pyruvate in the cytosol. Alanine glyoxylate aminotransferase  irreversible (EC 2.6.1.44), encoded by WP_050528606.1.
- L-Serine + 5,6,7,8-Tetrahydrofolate <-> Glycine + H2O + 5,10-Methylenetetrahydrofolate in the cytosol. Glycine hydroxymethyltransferase, reversible (EC 2.1.2.1), encoded by WP_050526725.1.
- Acetyl-CoA + Glycine <-> L-2-Amino-3-oxobutanoate + CoA in the cytosol. Glycine C-acetyltransferase (EC 2.3.1.37), no gene assigned.
- NADP+ + D-Serine <-> 2-Aminomalonate semialdehyde + H+ + NADPH in the cytosol. D-serine dehydrogenase, encoded by WP_050526846.1.
- NADP+ + L-Serine <-> 2-Aminomalonate semialdehyde + H+ + NADPH in the cytosol. L-serine dehydrogenase (EC 1.1.1.276), encoded by WP_050526846.1.
- ATP + (R)-Glycerate -> D-Glycerate 2-phosphate + ADP + H+ in the cytosol. Glycerate kinase (EC 2.7.1.31), encoded by WP_050527106.1.
- 3-Phospho-D-glycerate + NAD+ -> 3-Phosphohydroxypyruvate + H+ + NADH in the cytosol. Phosphoglycerate dehydrogenase (EC 1.1.1.95), encoded by WP_050525771.1 or WP_050525883.1.
- 3-Phosphohydroxypyruvate + L-Glutamate -> 2-Oxoglutarate + O-Phospho-L-serine in the cytosol. Phosphoserine transaminase (EC 2.6.1.52), encoded by WP_050525882.1.
- H2O + O-Phospho-L-serine -> Phosphate + L-Serine in the cytosol. Phosphoserine phosphatase (L-serine) (EC 3.1.3.3), encoded by WP_050527135.1.
- L-Serine -> Ammonium + Pyruvate in the cytosol. L-serine deaminase (EC 4.3.1.19), encoded by WP_050526788.1 or WP_050528535.1.
- D-Serine -> Ammonium + Pyruvate in the cytosol. D-serine deaminase (EC 4.3.1.18), encoded by WP_050528535.1.

Subsystem: Glycine and Serine Metabolism